Organism: Vigna unguiculata

Inferred computationally, by protein orthology, from the curated rice pathway; names of forms and residue numbers follow that pathway's proteins.

Steps (the source gives no order; links and order are inferred where one step's product is used by another):

Step 1. Localization of GRF6
Equation: Vigun08g033200.v1.2 [cytosol] => Vigun08g033200.v1.2 [nucleoplasm]
Next: step 2

Step 2. GRF6:GIF1 complex formation
Equation: Homologues of GIF1 + Vigun08g033200.v1.2 => GRF6:GIF1 complex
Takes place in: nucleoplasm
Where:
  Homologues of GIF1 = any of Vigun06g114600.v1.2, Vigun07g156800.v1.2
  GRF6:GIF1 complex = complex of Homologues of GIF1, Vigun08g033200.v1.2

Step 3. Localization of GAMYB
Equation: Vigun06g024400.v1.2 [cytosol] => Vigun06g024400.v1.2 [nucleoplasm]

Step 4. Localization of SPL17
Equation: Vigun01g122900.v1.2 [cytosol] => Vigun01g122900.v1.2 [nucleoplasm]

Step 5. Localization of IDS1
Equation: Vigun05g252100.v1.2 [cytosol] => Vigun05g252100.v1.2 [nucleoplasm]

Step 6. Localization of SNB
Equation: Vigun05g252100.v1.2 [cytosol] => Vigun05g252100.v1.2 [nucleoplasm]

Step 7. Localization of SPL14
Equation: Vigun01g122900.v1.2 [cytosol] => Vigun01g122900.v1.2 [nucleoplasm]

Step 8. Conversion of inactive cytokinin to active cytokinin
Equation: H2O + 9-ribosyl-trans-zeatin 5'-phosphate [cytosol] => trans-zeatin [cytosol] + D-ribose 5-phosphate [cytosol]
Enzyme or catalyst: Homologues of LOG [cytosol], hydrolase activity, hydrolyzing N-glycosyl compounds (EC 3.2.2)
Where:
  D-ribose 5-phosphate = D-ribofuranose 5-phosphate(2-)
  Homologues of LOG = any of Vigun01g178800.v1.2, Vigun07g012900.v1.2

Step 9. Localization of AFB2
Equation: Homologues of AFB2 [cytosol] => Homologues of AFB like (LOC_Os11g31620) [nucleoplasm]
Where:
  Homologues of AFB2 = any of Vigun04g104300.v1.2, Vigun01g076500.v1.2
  Homologues of AFB like (LOC_Os11g31620) = any of Vigun04g104300.v1.2, Vigun01g076500.v1.2

Step 10. Localization of TIR1
Equation: Homologues of TIR1 [cytosol] => Homologues of TIR1 [nucleoplasm]
Where:
  Homologues of TIR1 = any of Vigun07g116400.v1.2, Vigun01g186700.v1.2

Members (12): Vigun01g076500.v1.2, Vigun01g122900.v1.2, Vigun01g178800.v1.2, Vigun01g186700.v1.2, Vigun04g104300.v1.2, Vigun05g252100.v1.2, Vigun06g024400.v1.2, Vigun06g114600.v1.2, Vigun07g012900.v1.2, Vigun07g116400.v1.2, Vigun07g156800.v1.2, Vigun08g033200.v1.2

Name of the pathway: Reproductive meristem phase change
Plant Reactome R-VUN-9608575; GO: vegetative to reproductive phase transition of meristem (GO:0010228)

Part of: Reproductive structure development